One subsystem of 2650158.4 (emmamglass/ProbioticsAndWomensHealth), a genome-scale metabolic model of Bacteroides luhongzhouii: 12 reactions and 12 genes.
The model file names no subsystems; reactions are grouped by the subsystem or pathway that their identifiers have in BiGG, VMH, KEGG or MetaCyc, so a group may be only a fragment of its pathway.
The model names genes by KEGG entries, such as bcae:A4V03_09795. These are probably homologs, not this organism's own genes.

reaction | equation | compartment | EC | gene rule | PMID
Cdp-Me Kinase | 4--cytidine5-diphospho-2-C-methyl-D-erythritol + ATP <=> 2-phospho-4--cytidine5-diphospho-2-C-methyl-D-erythritol + ADP + H+ | cytosol | 2.7.1.148 | bcae:A4V03_09795 | -
2-C-methyl-D-erythritol 2,4-cyclodiphosphate synthase | 2-C-methyl-D-erythritol2-4-cyclodiphosphate + CMP => 2-phospho-4--cytidine5-diphospho-2-C-methyl-D-erythritol | cytosol | 4.6.1.12 | bxy:BXY_29990 | -
(E)-4-hydroxy-3-methylbut-2-en-1-yl-diphosphate:oxidized ferredoxin | 2 H+ + 2-C-methyl-D-erythritol2-4-cyclodiphosphate + 2 Reducedferredoxin <=> H2O + 1-Hydroxy-2-methyl-2-butenyl 4-diphosphate + 2 Oxidizedferredoxin | cytosol | 1.17.7.1 | bxy:BXY_17050 | -
(E)-4-hydroxy-3-methylbut-2-en-1-yl diphosphate reductase | 1-Hydroxy-2-methyl-2-butenyl 4-diphosphate + NADH + H+ => H2O + NAD + DMAPP | cytosol | 1.17.1.2 | boa:Bovatus_02099 or sth:STH1670 or piv:NCTC13079_00754 | -
Isopentenylpyrophosphate Isomerase | Isopentenyldiphosphate <=> DMAPP | cytosol | 5.3.3.2 | dbr:Deba_2887 | -
(2E,6E)-farnesyl diphosphate synthetase | Isopentenyldiphosphate + DMAPP => PPi + H+ + Geranyldiphosphate | cytosol | 2.5.1.1 | boa:Bovatus_02096 | -
(2E,6E)-farnesyl diphosphate synthase | Geranyldiphosphate + Isopentenyldiphosphate => PPi + H+ + Farnesyldiphosphate | cytosol | 2.5.1.10 | boa:Bovatus_02096 | -
(2E,6E)-Farnesyl-Diphosphate:Isopentenyl-Diphosphate Farnesyltranstransferase (Adding 5 Isopentenyl Units) | Farnesyldiphosphate + 5 Isopentenyldiphosphate => Farnesylfarnesylgeraniol + 5 PPi + 5 H+ | cytosol | 2.5.1.90 | bxy:BXY_23910 | -
Trans,Trans-Farnesyl-Diphosphate:Isopentenyl-Diphosphate Farnesyltranstransferase | Isopentenyldiphosphate + Farnesyldiphosphate => Geranylgeranyl diphosphate + PPi + H+ | cytosol | 2.5.1.29 | boa:Bovatus_02096 | -
(E)-4-hydroxy-3-methylbut-2-en-1-yl diphosphate reductase | NADPH + H+ + 1-Hydroxy-2-methyl-2-butenyl 4-diphosphate => H2O + NADP + Isopentenyldiphosphate | cytosol | 1.17.1.2 | boa:Bovatus_02099 or sth:STH1670 or piv:NCTC13079_00754 | -
Di-Trans,Poly-Cis-Decaprenyl-Diphosphate:Isopentenyl-Diphosphate | trans,trans,cis-Geranylgeranyl diphosphate + 7 Isopentenyldiphosphate => Bactoprenyl diphosphate + 7 PPi + 7 H+ | cytosol | 2.5.1.31 | boa:Bovatus_03832 | -
1-Deoxy-D-xylulose-5-phosphate isomeroreductase | 2-C-methyl-D-erythritol4-phosphate + NADP <=> NADPH + H+ + 1-deoxy-D-xylulose5-phosphate | cytosol | 1.1.1.267 | psim:KR76_10670 or bxy:BXY_13450 | -

Genes: dbr:Deba_2887, bcae:A4V03_09795, boa:Bovatus_03832, bxy:BXY_29990, bxy:BXY_23910, boa:Bovatus_02099, sth:STH1670, piv:NCTC13079_00754, bxy:BXY_17050, boa:Bovatus_02096, psim:KR76_10670, bxy:BXY_13450

Subsystem: Terpenoid backbone biosynthesis